Pathway: Glutathione metabolism - Danio rerio (zebrafish)
KEGG pathway dre00480
Organism: Danio rerio (zebrafish) (Eukaryotes > Animals > Fishes > Cypriniformes)
Projected from a reference pathway through KEGG orthologs, so not all of it need apply to this organism.
Class: Metabolism > Metabolism of other amino acids

[Glutathione biosynthesis, glutamate => glutathione (module M00118, complete in this genome)]
1. L-Glutamate => gamma-L-Glutamyl-L-cysteine. ATP + L-Glutamate + L-Cysteine <=> ADP + Orthophosphate + gamma-L-Glutamyl-L-cysteine (R00894, EC 6.3.2.2). Catalysed by glutamate---cysteine ligase catalytic subunit: gclc (326857); glutamate---cysteine ligase regulatory subunit: gclm (333974).
2. gamma-L-Glutamyl-L-cysteine => Glutathione. ATP + gamma-L-Glutamyl-L-cysteine + Glycine <=> ADP + Orthophosphate + Glutathione (R00497, EC 6.3.2.3). Catalysed by glutathione synthase: gss (450084).

[Further reactions]
- gamma-L-Glutamyl-L-cysteine => L-Cysteine + 5-Oxoproline. gamma-L-Glutamyl-L-cysteine <=> 5-Oxoproline + L-Cysteine (R02743, EC 4.3.2.9). Catalysed by gamma-glutamylcyclotransferase: ggcta (100149204), ggctb (406278).
- 5-Oxoproline => L-Glutamate. ATP + 5-Oxoproline + 2 H2O <=> ADP + Orthophosphate + L-Glutamate (R00251, EC 3.5.2.9). Catalysed by 5-oxoprolinase (ATP-hydrolysing): oplah (100151110).
- NADPH + Glutathione disulfide => NADP+ + Glutathione. 2 Glutathione + NADP+ <=> Glutathione disulfide + NADPH + H+ (R00115, EC 1.8.1.7). Catalysed by glutathione reductase (NADPH): gsr (553575).
- Glutathione => Glutathione disulfide. Hydrogen peroxide + 2 Glutathione <=> Glutathione disulfide + 2 H2O (R00274, EC 1.11.1.9). Catalysed by glutathione peroxidase: gpx2 (100334384), gpx1a (352926), gpx8 (393191), gpx1b (447895), gpx7 (552981), gpx9 (794084), gpx3 (798788).
- Glutathione => Cys-Gly + L-Glutamate. Glutathione + H2O <=> Cys-Gly + L-Glutamate (R00494, EC 3.4.19.13). Catalysed by gamma-glutamyltranspeptidase / glutathione hydrolase: ggt7 (101882295); gamma-glutamyltranspeptidase / glutathione hydrolase / leukotriene-C4 hydrolase: ggt5b (100333757), si:ch73-59p9.2 (101884069), ggt1a (393387), ggt1l2.2 (566746), ggt1b (569014), ggt5a (569734).
- Cys-Gly => Glycine + L-Cysteine. Cys-Gly + H2O <=> L-Cysteine + Glycine (R00899, EC 3.4.11.1, 3.4.11.2). Catalysed by leucyl aminopeptidase: zgc:152830 (767682); aminopeptidase N: LOC100004744 (100004744), anpepb.1 (322533), anpepla (555317), anpepa (555478); cytosol aminopeptidase: lap3 (562854).
- Glutathione + L-Amino acid => (5-L-Glutamyl)-L-amino acid + Cys-Gly. Glutathione + L-Amino acid <=> Cys-Gly + (5-L-Glutamyl)-L-amino acid (R01262, EC 2.3.2.2). Catalysed by gamma-glutamyltranspeptidase / glutathione hydrolase: ggt7; gamma-glutamyltranspeptidase / glutathione hydrolase / leukotriene-C4 hydrolase: ggt5b, si:ch73-59p9.2, ggt1a, ggt1l2.2, ggt1b, ggt5a.
- (5-L-Glutamyl)-L-amino acid <=> 5-Oxoproline + L-Amino acid (R03749, EC 4.3.2.9). Catalysed by gamma-glutamylcyclotransferase: ggcta, ggctb.
- Glutathione => Glutathione disulfide. Insulin + 2 Glutathione <=> Reduced insulin + Glutathione disulfide (R02824, EC 1.8.4.2). Catalysed by protein-disulfide reductase (glutathione): txndc12 (324900).
- Glutathione => Glutathione disulfide. Lipid hydroperoxide + 2 Glutathione <=> Lipid + Glutathione disulfide + 2 H2O (R03167, EC 1.11.1.12). Catalysed by phospholipid-hydroperoxide glutathione peroxidase: gpx4a (352928), gpx4b (352929).
- RX + Glutathione => R-S-Glutathione. RX + Glutathione <=> Halide + R-S-Glutathione (R03522, EC 2.5.1.18). Catalysed by glutathione S-transferase: gsta.2 (100124622), 137487349, gstm.1 (324366), gstt2 (393493), gstt1b (393556), gsta.1 (406703), mgst3a (406736), mgst1.2 (431762), gsto1 (436894), mgst1.1 (449784), gsto2 (492500), gstt1a (563972), gstr (564619), mgst3b (567275), gstm.3 (568744), gstm.2 (571365), mgst2 (723997); glutathione S-transferase kappa 1: gstk1 (436833), gstk4 (678541); glutathione S-transferase P: gstp1.1 (553169), gstp1.2 (79381); glutathione transferase: lancl1 (494154).
- R-S-Glutathione => R-S-Cysteinylglycine + L-Glutamate. R-S-Glutathione + H2O <=> R-S-Cysteinylglycine + L-Glutamate (R03916, EC 2.3.2.2). Catalysed by gamma-glutamyltranspeptidase / glutathione hydrolase: ggt7; gamma-glutamyltranspeptidase / glutathione hydrolase / leukotriene-C4 hydrolase: ggt5b, si:ch73-59p9.2, ggt1a, ggt1l2.2, ggt1b, ggt5a.
- R-S-Cysteinylglycine => S-Substituted L-cysteine + Glycine. R-S-Cysteinylglycine + H2O <=> S-Substituted L-cysteine + Glycine (R04951, EC 3.4.11.1, 3.4.11.2). Catalysed by leucyl aminopeptidase: zgc:152830; aminopeptidase N: LOC100004744, anpepb.1, anpepla, anpepa; cytosol aminopeptidase: lap3.
- S-Substituted L-cysteine + Acetyl-CoA => S-Substituted N-acetyl-L-cysteine. Acetyl-CoA + S-Substituted L-cysteine <=> CoA + S-Substituted N-acetyl-L-cysteine (R04950, EC 2.3.1.80). Catalysed by N-acetyltransferase 8: nat8 (100002956), nat8l2 (100004652).
- Glutathione => Glutathione disulfide. Protein dithiol + Glutathione disulfide <=> Protein disulfide + 2 Glutathione (R03915, EC 1.8.4.2). Catalysed by protein-disulfide reductase (glutathione): txndc12.
- Glutathione <=> Cys-Gly + 5-Oxoproline (R11861, EC 4.3.2.7). Catalysed by glutathione-specific gamma-glutamylcyclotransferase: chac2 (557614), chac1 (563855).
- Glutathione => Glutathione disulfide. 2 Glutathione + ROOH <=> Glutathione disulfide + H2O + ROH (R12578, EC 1.11.1.27). Catalysed by peroxiredoxin 6: prdx6 (393778).
- Spermidine => Spermine. S-Adenosylmethioninamine + Spermidine <=> 5'-Methylthioadenosine + Spermine (R02869, EC 2.5.1.22). Catalysed by spermine synthase: sms (80872).
- Tryparedoxin => Tryparedoxin disulfide. 2'-Deoxyribonucleoside diphosphate + Tryparedoxin disulfide + H2O <=> Ribonucleoside diphosphate + Tryparedoxin (R08363, EC 1.17.4.1). Catalysed by ribonucleoside-diphosphate reductase subunit M1: rrm1 (30740); ribonucleoside-diphosphate reductase subunit M2: rrm2 (30733), rrm2b (368909).
- Trypanothione => Trypanothione disulfide. 2'-Deoxyribonucleoside diphosphate + Trypanothione disulfide + H2O <=> Ribonucleoside diphosphate + Trypanothione (R08364, EC 1.17.4.1). Catalysed by ribonucleoside-diphosphate reductase subunit M1: rrm1; ribonucleoside-diphosphate reductase subunit M2: rrm2, rrm2b.
- NADP+ => NADPH. Isocitrate + NADP+ <=> 2-Oxoglutarate + CO2 + NADPH + H+ (R00267, EC 1.1.1.42). Catalysed by isocitrate dehydrogenase: idh1 (100006589), idh2 (386951).
- NADP+ => NADPH. 6-Phospho-D-gluconate + NADP+ <=> D-Ribulose 5-phosphate + CO2 + NADPH + H+ (R01528, EC 1.1.1.44). Catalysed by 6-phosphogluconate dehydrogenase: pgd (406762).
- NADP+ => NADPH. beta-D-Glucose 6-phosphate + NADP+ <=> D-Glucono-1,5-lactone 6-phosphate + NADPH + H+ (R02736, EC 1.1.1.363, 1.1.1.49). Catalysed by glucose-6-phosphate 1-dehydrogenase: g6pd (570579).
- L-Ornithine => Putrescine. L-Ornithine <=> Putrescine + CO2 (R00670, EC 4.1.1.17). Catalysed by ornithine decarboxylase: odc1 (114426).
- Putrescine => Spermidine. S-Adenosylmethioninamine + Putrescine <=> 5'-Methylthioadenosine + Spermidine (R01920, EC 2.5.1.16). Catalysed by spermidine synthase: srm (394009).
- Cadaverine => Aminopropylcadaverine. S-Adenosylmethioninamine + Cadaverine <=> 5'-Methylthioadenosine + Aminopropylcadaverine (R08359, EC 2.5.1.16). Catalysed by spermidine synthase: srm.

[Modules complete in this genome]
- Glutathione biosynthesis, glutamate => glutathione (M00118)
